ADAMTS14
Organism: Homo sapiens

Predicted complexes listed under this subunit:
1. CFC1, ADAMTS14 [hu.MAP3]
2. LY86, DTWD1, ADAMTS14, LTBP3 [hu.MAP3]